A KEGG organism pathway
Organism: Aspergillus puulaauensis (Eukaryotes > Fungi > Ascomycetes > Eurotiomycetes)
Genes are placed on KEGG's reference pathway by orthology. The organism may not use every step.

Interactions and regulation (reference wiring, genes placed by orthology)
- APUU_51038S [DRS2] binds APUU_41193S [TMEM30].
- APUU_51038S [DRS2] changes state to Phosphatidylserine.
- YPT52/VPS21 binds APUU_11236A [VPS3] group (APUU_11236A [VPS3], APUU_11884A [VPS8], APUU_20870S [VPS11], APUU_12231S [VPS16], APUU_20595A [VPS18], APUU_20816A [VPS33A]).
- PPS1 inhibits PMK1.
- PMK1 indirectly induces expression of APUU_41125A [ATP2A].
- APUU_41101A [PQLC2]/APUU_50659A [PQLC2] changes state to L-Arginine.
- VAM6 group (VAM6, VPS41, APUU_20870S [VPS11], APUU_12231S [VPS16], APUU_20595A [VPS18], APUU_20816A [VPS33A]) binds APUU_12069S [RAB7A].

Genes
- FES1_2 (APUU_20644A): hsp70 nucleotide exchange factor fes1 [K00411; EC 7.1.1.8]
- TGL1 (APUU_70972S): cholesterol esterase [K01052; EC 3.1.1.13]
- CAR1 (APUU_30657A): arginase, catabolizes arginine to ornithine and urea [K01476; EC 3.5.3.1]
- APUU_70129S: uncharacterized protein [K01476; EC 3.5.3.1]
- APUU_40546A: uncharacterized protein [K01581; EC 4.1.1.17]
- PMK1 (APUU_60179A): MAP kinase Pmk1 [K04371; EC 2.7.11.24]
- RAC1 (APUU_31156S): Rho GTPase protein rac1 [K04392]
- HOG1_1 (APUU_50768A): MAPK protein hog1 [K04441; EC 2.7.11.24]
- HOG1_2 (APUU_60789S): MAPK protein hog1 [K04441; EC 2.7.11.24]
- HOG1_3 (APUU_70955A): MAPK protein hog1 [K04441; EC 2.7.11.24]
- PPS1 (APUU_12025A): tyrosine\/serine\/threonine protein phosphatase pps1 [K04459; EC 3.1.3.16, 3.1.3.48]
- LCB4 (APUU_50567S): sphinganine kinase lcb4 [K04718; EC 2.7.1.91]
- APUU_41125A: uncharacterized protein [K05853; EC 7.2.2.10]
- YPT52 (APUU_40551A): GTP-binding protein of the rab/ypt [K07888, K07889]
- VPS21 (APUU_30944A): vacuolar protein sorting-associated protein 21 [K07889]
- APUU_12069S: uncharacterized protein [K07897; EC 3.6.5.2]
- APUU_51038S: uncharacterized protein [K14802; EC 7.6.2.1]
- APUU_11236A: uncharacterized protein [K20177]
- APUU_11884A: uncharacterized protein [K20178]
- APUU_20870S: uncharacterized protein [K20179]
- APUU_12231S: uncharacterized protein [K20180]
- APUU_20595A: uncharacterized protein [K20181]
- APUU_20816A: uncharacterized protein [K20182]
- VAM6 (APUU_70230S): vacuolar morphogenesis protein 6 [K20183]
- VPS41 (APUU_30990A): vacuolar protein sorting-associated protein 41 [K20184]
- APUU_41101A: uncharacterized protein [K23678]
- APUU_50659A: uncharacterized protein [K23678]
- APUU_41193S: uncharacterized protein [K26935]

Name of this pathway: Efferocytosis - Aspergillus puulaauensis
KEGG pathway apuu04148
Class: Cellular Processes > Transport and catabolism
